Glutathione metabolism in Nestor notabilis

Class: Sulfur metabolism. Proteins placed by automatic annotation (unreviewed entries).

Member: glutathione gamma-glutamate hydrolase (EC 3.4.19.13); gamma-glutamyltransferase (EC 2.3.2.2). Genes: N333_04697 (A0A091TBY8)
  an S-substituted glutathione + H2O = an S-substituted L-cysteinylglycine + L-glutamate [RHEA:59468]
  an N-terminal (5-L-glutamyl)-[peptide] + an alpha-amino acid = 5-L-glutamyl amino acid + an N-terminal L-alpha-aminoacyl-[peptide] [RHEA:23904]
  glutathione + H2O = L-cysteinylglycine + L-glutamate [RHEA:28807]
